A KEGG organism pathway
Organism: Porphyromonas somerae (Prokaryotes > Bacteria > Bacteroidota > Porphyromonas)
The steps and any description are KEGG's general ones. This genome's genes are matched to them by orthology.

## Reactions
  Nitrite => Ammonia. Ammonia + 2 H2O + 6 Ferricytochrome c <=> Nitrite + 6 Ferrocytochrome c + 6 H+ (R05712, EC 1.7.2.2). Catalysed by nitrite reductase (cytochrome c-552): nrfA (CE91St14_02120); cytochrome c nitrite reductase small subunit: CE91St14_02130.
  L-Glutamate <=> Ammonia. L-Glutamate + NADP+ + H2O <=> 2-Oxoglutarate + Ammonia + NADPH + H+ (R00248, EC 1.4.1.13, 1.4.1.4). Catalysed by glutamate dehydrogenase (NADP+): gdhB (CE91St14_11300); glutamate synthase (NADPH) small chain: CE91St14_07500.
  L-Glutamine => L-Glutamate. 2 L-Glutamate + NADP+ <=> L-Glutamine + 2-Oxoglutarate + NADPH + H+ (R00114, EC 1.4.1.13). Catalysed by glutamate synthase (NADPH) small chain: CE91St14_07500.

This pathway is Nitrogen metabolism - Porphyromonas somerae.
KEGG pathway psoe00910
Class: Metabolism > Energy metabolism

The biological process of the nitrogen cycle is a complex interplay among different microorganisms catalyzing different reactions, where nitrogen is found in various oxidation states ranging from +5 in nitrate to -3 in ammonia. The core nitrogen cycle involves four reduction pathways and two oxidation pathways. Nitrogen fixation is the process of reducing atmospheric molecular nitrogen to ammonia, a biologically useful reduced form incorporated into amino acids and other vital compounds. The ability of fixing atmospheric nitrogen by the nitrogenase enzyme complex is present in restricted prokaryotes (diazotrophs). The other reduction pathways are assimilatory nitrate reduction and dissimilatory nitrate reduction both for conversion to ammonia, and denitrification. Denitrification is a respiration in which nitrate or nitrite is reduced as a terminal electron acceptor under low oxygen or anoxic conditions, producing gaseous nitrogen compounds (N2, NO and N2O) to the atmosphere. The two oxidation pathways are nitrification and anaerobic ammonium oxidation (anammox). Nitrification is the oxidation of ammonia (NH3) with oxygen into nitrite followed by the oxidation of nitrite into nitrate. The first step is performed by ammonia-oxidizing microorganisms (e.g., Nitrosomonas and Nitrosococcus) and the second step by nitrite-oxidizing microorganisms (e.g., Nitrobacter). Anammox is a biochemical process of oxidizing ammonium (NH4+) into dinitrogen gas (N2) using nitrite as an electron acceptor. It occurs in the anammoxosome, a membrane bound compartment inside the cytoplasm, of anammox bacteria (e.g., Planctomycetes).
